Metabolic network metatlas_HumanGEM of Homo sapiens (Human): one group of reactions.

- (MAR05063): valine [lysosome] => valine [cytoplasm]. Genes: SLC36A1
- (MAR05789): Na+ [extracellular region] + threonine [extracellular region] + tyrosine [cytoplasm] => Na+ [cytoplasm] + threonine [cytoplasm] + tyrosine [extracellular region]. Genes: SLC7A6
- (MAR12473): allopurinol [extracellular region] <=> allopurinol [cytoplasm]. Genes: SLC22A7
- (MAR01601): PE-LD pool [extracellular region] <=> PE-LD pool [cytoplasm]
- (MAR11285): 1-Timnodnoyl-Cholesterol, Cholesterol-Ester (20:5, Delta 5,8,11,14,17) [lysosome] <=> 1-Timnodnoyl-Cholesterol, Cholesterol-Ester (20:5, Delta 5,8,11,14,17) [cytoplasm]
- (MAR00162): L-carnitine [cytoplasm] + L-octanoylcarnitine [mitochondrion] <=> L-carnitine [mitochondrion] + L-octanoylcarnitine [cytoplasm]. Genes: SLC25A20
- (MAR05430): H+ [cytoplasm] + Na+ [extracellular region] => H+ [extracellular region] + Na+ [cytoplasm]. Genes: SLC9A9 or SLC9A1 or SLC9A2 or SLC9A3 or SLC9A4 or SLC9A5
- (MAR04661): Succinyl Carnitine [peroxisome] <=> Succinyl Carnitine [cytoplasm]. Genes: SLC25A20
- (MAR09781): margaric acid [lysosome] => margaric acid [cytoplasm]
- (MAR01095): H+ [cytoplasm] <=> H+ [nucleus]
- (MAR08997): ubiquinol [cytoplasm] <=> ubiquinol [mitochondrion]
- (MAR11433): H+ [extracellular region] + thiamin [cytoplasm] <=> H+ [cytoplasm] + thiamin [extracellular region]. Genes: SLC19A2 or SLC19A3
- (MAR10470/MAR10471): 3-Hydroxyphenylpropionic Acid (3-Hppa) [extracellular region] <=> 3-Hydroxyphenylpropionic Acid (3-Hppa) [cytoplasm]
- (MAR09904): chloride [extracellular region] + Na+ [extracellular region] + serine [extracellular region] => chloride [cytoplasm] + Na+ [cytoplasm] + serine [cytoplasm]. Genes: CLTRN and SLC6A18
- (MAR06108): bilirubin [extracellular region] + glutathionyl-leukotriene C4 [cytoplasm] + HCO3- [cytoplasm] <=> bilirubin [cytoplasm] + glutathionyl-leukotriene C4 [extracellular region] + HCO3- [extracellular region]. Genes: SLCO1A2 and SLCO1B3
- (MAR08720): fatty acid pool [cytoplasm] => fatty acid pool [extracellular region]
- (MAR04947): UTP [extracellular region] <=> UTP [cytoplasm]
- (MAR03863): 3-sulfinoalanine [cytoplasm] + aspartate [mitochondrion] <=> 3-sulfinoalanine [mitochondrion] + aspartate [cytoplasm]. Genes: SLC25A12 or SLC25A13
- (MAR02216): isocitrate [cytoplasm] + malate [mitochondrion] <=> isocitrate [mitochondrion] + malate [cytoplasm]. Genes: SLC25A1
- (MAR11531): 3-Hydroxy-Adipate [peroxisome] => 3-Hydroxy-Adipate [cytoplasm]
- (MAR12903): 4-beta-OH-gliclazide [endoplasmic reticulum] <=> 4-beta-OH-gliclazide [cytoplasm]
- (MAR11797): coproporphyrin I [extracellular region] + HCO3- [cytoplasm] => coproporphyrin I [cytoplasm] + HCO3- [extracellular region]. Genes: SLCO1B3 or SLCO1B1
- (MAR06779): ATP [cytoplasm] + H2O [cytoplasm] + phytanoyl-CoA [cytoplasm] => ADP [cytoplasm] + H+ [cytoplasm] + phytanoyl-CoA [peroxisome] + Pi [cytoplasm]. Genes: ABCD3
- (MAR08336): III3Fuc-nLc6Cer [extracellular region] <=> III3Fuc-nLc6Cer [cytoplasm]
- (MAR06051): butyrate [extracellular region] + retinoate [cytoplasm] <=> butyrate [cytoplasm] + retinoate [extracellular region]. Genes: SLC16A1 or SLC16A7 or SLC16A8 or SLC16A3 or SLC16A6 or SLC16A4 or SLC16A5
- (MAR05439): 2 Na+ [extracellular region] + sulfochenodeoxycholate [extracellular region] => 2 Na+ [cytoplasm] + sulfochenodeoxycholate [cytoplasm]. Genes: SLC10A2 or SLC10A1
- (MAR05958): histidine [extracellular region] + serine [cytoplasm] => histidine [cytoplasm] + serine [extracellular region]. Genes: SLC7A9 and SLC3A1 and SLC7A6
- (MAR02795): L-carnitine [endoplasmic reticulum] + tetradecenoylcarnitine(7) [cytoplasm] <=> L-carnitine [cytoplasm] + tetradecenoylcarnitine(7) [endoplasmic reticulum]. Genes: SLC22A5
- (MAR06526): 2 chloride [extracellular region] + Na+ [extracellular region] + NH4+ [extracellular region] => 2 chloride [cytoplasm] + Na+ [cytoplasm] + NH4+ [cytoplasm]. Genes: SLC12A1 or SLC12A2
- (MAR11986/MAR11988): apoB100 [extracellular region] <=> apoB100 [cytoplasm]
- (MAR05216): plasminogen [extracellular region] <=> plasminogen [cytoplasm]
- (MAR05792): Na+ [extracellular region] + proline [cytoplasm] + threonine [extracellular region] => Na+ [cytoplasm] + proline [extracellular region] + threonine [cytoplasm]. Genes: SLC7A6
- (MAR10151): 12(13)-EpOME [extracellular region] <=> 12(13)-EpOME [cytoplasm]
- (MAR07792): GTP [cytoplasm] <=> GTP [nucleus]
- (MAR05067): glutamate [lysosome] => glutamate [cytoplasm]. Genes: SLC36A1
- (MAR08304): galgalfucfucgalacglcgalacglcgal14acglcgalgluside heparan sulfate [extracellular region] <=> galgalfucfucgalacglcgalacglcgal14acglcgalgluside heparan sulfate [cytoplasm]
- (MAR09603): betaine [extracellular region] + 2 chloride [extracellular region] + 3 Na+ [extracellular region] => betaine [cytoplasm] + 2 chloride [cytoplasm] + 3 Na+ [cytoplasm]. Genes: SLC6A12
- (MAR06517): hydrogen-cyanide [cytoplasm] <=> hydrogen-cyanide [mitochondrion]
- (MAR05205): apoA1 [cytoplasm] => apoA1 [endoplasmic reticulum]
- (MAR07997): 25-hydroxyvitamin D2 [extracellular region] <=> 25-hydroxyvitamin D2 [cytoplasm]
- (MAR05901): citrulline [cytoplasm] + homoserine [extracellular region] + Na+ [extracellular region] => citrulline [extracellular region] + homoserine [cytoplasm] + Na+ [cytoplasm]. Genes: SLC7A6
- (MAR08093): 2-oxo-3-methylvalerate [cytoplasm] + H+ [cytoplasm] => 2-oxo-3-methylvalerate [mitochondrion] + H+ [mitochondrion]
- (MAR05218): prothrombin [extracellular region] => prothrombin [lysosome]
- (MAR05971): citrulline [extracellular region] + glycine [cytoplasm] => citrulline [cytoplasm] + glycine [extracellular region]. Genes: SLC7A9 and SLC3A1 and SLC7A6
- (MAR12380): ATP [cytoplasm] + H2O [cytoplasm] + 3'-hydroxy-simvastatin-acid form [cytoplasm] => ADP [cytoplasm] + H+ [cytoplasm] + Pi [cytoplasm] + 3'-hydroxy-simvastatin-acid form [extracellular region]
- (MAR09871): arginine [extracellular region] + chloride [extracellular region] + Na+ [extracellular region] => arginine [cytoplasm] + chloride [cytoplasm] + Na+ [cytoplasm]. Genes: CLTRN and SLC6A18
- (MAR04938): 3 Na+ [extracellular region] + succinate [extracellular region] => 3 Na+ [cytoplasm] + succinate [cytoplasm]. Genes: SLC13A3
- (MAR11944): malonic-dialdehyde [extracellular region] <=> malonic-dialdehyde [cytoplasm]
- (MAR12742): urate [extracellular region] + ibuprofen-R [cytoplasm] <=> urate [cytoplasm] + ibuprofen-R [extracellular region]
- (MAR00288): (13Z)-eicosenoic acid [extracellular region] => (13Z)-eicosenoic acid [cytoplasm]. Genes: CD36 or FABP4 or FABP5 or FABP6 or FABP7 or FABP9 or FABP3 or FABP2 or FABP1 or FABP12 or SLC27A1 or SLC27A4 or SLC27A6 or SLC27A3
- (MAR01641): propanoate [cytoplasm] => propanoate [mitochondrion]
- (MAR12257): Hyodeoxycholic acid-24glucuronide, HDCA-24G [endoplasmic reticulum] <=> Hyodeoxycholic acid-24glucuronide, HDCA-24G [cytoplasm]
- (MAR10042): TAG-chylomicron pool [cytoplasm] => TAG-chylomicron pool [extracellular region]
- (MAR11556): Hexanoyl-Glycine [cytoplasm] => Hexanoyl-Glycine [extracellular region]
- (MAR05812): glycine [cytoplasm] + isoleucine [extracellular region] + Na+ [extracellular region] => glycine [extracellular region] + isoleucine [cytoplasm] + Na+ [cytoplasm]. Genes: SLC7A6
- (MAR06068): glutathionyl-leukotriene C4 [extracellular region] + HCO3- [extracellular region] + lithocholate [cytoplasm] <=> glutathionyl-leukotriene C4 [cytoplasm] + HCO3- [cytoplasm] + lithocholate [extracellular region]. Genes: SLCO1A2 and SLCO1B3
- (MAR11250): O-acetylcarnitine [extracellular region] <=> O-acetylcarnitine [cytoplasm]
- (MAR05537): asparagine [extracellular region] + phenylalanine [cytoplasm] <=> asparagine [cytoplasm] + phenylalanine [extracellular region]. Genes: SLC7A5 or ABCA1
- (MAR12029): 5-S-glutathionyl-dopamine [cytoplasm] + ATP [cytoplasm] + H2O [cytoplasm] => 5-S-glutathionyl-dopamine [extracellular region] + ADP [cytoplasm] + H+ [cytoplasm] + Pi [cytoplasm]. Genes: ABCC1 or RALBP1
- (MAR06870): biotin [cytoplasm] => biotin [extracellular region]
- (MAR12411): 5,6-epoxy-3-alpha-iso-pravastatin [extracellular region] <=> 5,6-epoxy-3-alpha-iso-pravastatin [cytoplasm]
- (MAR05611): alanine [extracellular region] + Na+ [extracellular region] + proline [cytoplasm] => alanine [cytoplasm] + Na+ [cytoplasm] + proline [extracellular region]. Genes: SLC7A5 or SLC7A6
- (MAR05749): Na+ [extracellular region] + proline [extracellular region] + threonine [cytoplasm] => Na+ [cytoplasm] + proline [cytoplasm] + threonine [extracellular region]. Genes: SLC7A6
- (MAR08888): glutamate [endoplasmic reticulum] <=> glutamate [cytoplasm]
- (MAR06438): 3-carboxy-alpha-chromanol [cytoplasm] <=> 3-carboxy-alpha-chromanol [mitochondrion]
- (MAR05830): glycine [extracellular region] + histidine [cytoplasm] + Na+ [extracellular region] => glycine [cytoplasm] + histidine [extracellular region] + Na+ [cytoplasm]. Genes: SLC7A6
- (MAR11589): ATP [cytoplasm] + H2O [cytoplasm] + 2-Oleoylglycerophosphocholine [cytoplasm] => ADP [cytoplasm] + H+ [cytoplasm] + Pi [cytoplasm] + 2-Oleoylglycerophosphocholine [extracellular region]. Genes: ABCA1 or ABCB4 or ATP10A or ATP8B1 or ATP8B2
- (MAR08754): hypoxanthine [cytoplasm] => hypoxanthine [peroxisome]
- (MAR05564): proline [extracellular region] + valine [cytoplasm] <=> proline [cytoplasm] + valine [extracellular region]. Genes: SLC7A5
- (MAR05554): cysteine [extracellular region] + threonine [cytoplasm] <=> cysteine [cytoplasm] + threonine [extracellular region]. Genes: SLC7A5
- (MAR07718): uridine [lysosome] <=> uridine [cytoplasm]. Genes: SLC29A3
- (MAR09895): chloride [extracellular region] + methionine [extracellular region] + Na+ [extracellular region] => chloride [cytoplasm] + methionine [cytoplasm] + Na+ [cytoplasm]. Genes: CLTRN and SLC6A18
- (MAR05099): H+ [mitochondrial membrane] + tyrosine [cytoplasm] => H+ [mitochondrion] + tyrosine [mitochondrion]
- (MAR02413): isocitrate [cytoplasm] + succinate [mitochondrion] <=> isocitrate [mitochondrion] + succinate [cytoplasm]. Genes: SLC25A1
- (MAR12574): 31-O-Desmethyl,19-Hydroxy,37, 39-Epoxy-tacrolimus [cytoplasm] => 31-O-Desmethyl,19-Hydroxy,37, 39-Epoxy-tacrolimus [extracellular region]
- (MAR01752): tetraHCA [mitochondrion] => tetraHCA [cytoplasm]
- (MAR05917): lysine [extracellular region] + proline [cytoplasm] => lysine [cytoplasm] + proline [extracellular region]. Genes: SLC7A9 and SLC3A1 and SLC7A6
- (MAR10820): H+ [extracellular region] + Histidyl-Arginyl-Serine [extracellular region] <=> H+ [cytoplasm] + Histidyl-Arginyl-Serine [cytoplasm]. Genes: SLC15A1 or SLC15A2
- (MAR02813): heptadecenoylcarnitine(7) [endoplasmic reticulum] + L-carnitine [cytoplasm] <=> heptadecenoylcarnitine(7) [cytoplasm] + L-carnitine [endoplasmic reticulum]. Genes: SLC22A5
- (MAR06375): Na+ [extracellular region] + serine [extracellular region] => Na+ [cytoplasm] + serine [cytoplasm]. Genes: SLC38A1 or SLC38A4 or SLC6A14 or SLC38A2 or SLC6A15 or SLC6A19
- (MAR07797): AKG [peroxisome] <=> AKG [cytoplasm]
- (MAR00190): ATP [cytoplasm] + H2O [cytoplasm] + lauric acid [cytoplasm] => ADP [cytoplasm] + H+ [cytoplasm] + lauric acid [extracellular region] + Pi [cytoplasm]. Genes: ABCA1 or AP1G1 or CA12 or CA13 or CA14 or CA1 or CA2 or CA3 or CA4 or CA5A or CA5B or CA6 or CA7 or CA8 or CA9 or NAE1
- (MAR05474): alanine [extracellular region] + serine [cytoplasm] <=> alanine [cytoplasm] + serine [extracellular region]. Genes: SLC7A5
- (MAR06222): GSH [extracellular region] + HCO3- [extracellular region] + leukotriene B4 [cytoplasm] <=> GSH [cytoplasm] + HCO3- [cytoplasm] + leukotriene B4 [extracellular region]. Genes: SLCO2A1
- (MAR12091): UDP-galactose [cytoplasm] => UDP-galactose [nucleus]
- (MAR01593): 7alpha,12alpha-dihydroxycholest-4-en-3-one [endoplasmic reticulum] <=> 7alpha,12alpha-dihydroxycholest-4-en-3-one [cytoplasm]
- (MAR05308): glutamine [extracellular region] + Na+ [extracellular region] => glutamine [cytoplasm] + Na+ [cytoplasm]. Genes: SLC38A1 or SLC38A4 or SLC6A14 or SLC38A2 or SLC6A15 or SLC6A19 or SLC1A5
- (MAR05670): leucine [cytoplasm] + Na+ [extracellular region] + tryptophan [extracellular region] => leucine [extracellular region] + Na+ [cytoplasm] + tryptophan [cytoplasm]. Genes: SLC7A5 or SLC7A6
- (MAR04878): UDP-glucose [endoplasmic reticulum] <=> UDP-glucose [cytoplasm]
- (MAR08239): sphinganine-1-phosphate [endoplasmic reticulum] <=> sphinganine-1-phosphate [cytoplasm]
- (MAR06206): HCO3- [extracellular region] + prostaglandin G2 [cytoplasm] + S-glutathionyl-2-4-dinitrobenzene [extracellular region] <=> HCO3- [cytoplasm] + prostaglandin G2 [extracellular region] + S-glutathionyl-2-4-dinitrobenzene [cytoplasm]. Genes: SLCO1B1
- (MAR07189): arginine [cytoplasm] + H+ [extracellular region] + phenylalanine [extracellular region] => arginine [extracellular region] + H+ [cytoplasm] + phenylalanine [cytoplasm]. Genes: (SLC3A2 and SLC7A7) or (SLC3A2 and SLC7A6)
- (MAR02575): EPA [peroxisome] <=> EPA [cytoplasm]
- (MAR00243): (10Z)-heptadecenoic acid [cytoplasm] + ATP [cytoplasm] + H2O [cytoplasm] => (10Z)-heptadecenoic acid [extracellular region] + ADP [cytoplasm] + H+ [cytoplasm] + Pi [cytoplasm]. Genes: ABCA1
- (MAR06221): GSH [extracellular region] + HCO3- [extracellular region] + leukotriene A4 [cytoplasm] <=> GSH [cytoplasm] + HCO3- [cytoplasm] + leukotriene A4 [extracellular region]. Genes: SLCO2A1
- (MAR07115): trichloroethene [extracellular region] => trichloroethene [cytoplasm]
- (MAR12958): Losartan-N1-glucuronide [endoplasmic reticulum] <=> Losartan-N1-glucuronide [cytoplasm]
- (MAR05237): LDL remnant [extracellular region] => LDL remnant [lysosome]
- (MAR02609): L-carnitine [cytoplasm] + tetradecanoylcarnitine [mitochondrion] <=> L-carnitine [mitochondrion] + tetradecanoylcarnitine [cytoplasm]. Genes: SLC25A29 or SLC22A1 or SLC25A20 or SLC22A4 or SLC22A9
- (MAR06110): bilirubin [extracellular region] + HCO3- [cytoplasm] + S-glutathionyl-ethacrynic acid [cytoplasm] <=> bilirubin [cytoplasm] + HCO3- [extracellular region] + S-glutathionyl-ethacrynic acid [extracellular region]. Genes: SLCO1A2 and SLCO1B3
- (MAR09981): dihydrothymine [extracellular region] + Na+ [extracellular region] <=> dihydrothymine [cytoplasm] + Na+ [cytoplasm]
- (MAR09756): 13,16,19-docosatrienoic acid [lysosome] => 13,16,19-docosatrienoic acid [cytoplasm]
- (MAR05858): arginine [cytoplasm] + Na+ [extracellular region] + phenylalanine [extracellular region] => arginine [extracellular region] + Na+ [cytoplasm] + phenylalanine [cytoplasm]. Genes: SLC7A6
- (MAR10016): 13(S)-HPODE [cytoplasm] + ATP [cytoplasm] + H2O [cytoplasm] => 13(S)-HPODE [extracellular region] + ADP [cytoplasm] + H+ [cytoplasm] + Pi [cytoplasm]
- (MAR06318): citrulline [cytoplasm] + H+ [cytoplasm] + ornithine [mitochondrion] => citrulline [mitochondrion] + H+ [mitochondrion] + ornithine [cytoplasm]. Genes: SLC25A2 or SLC25A15
- (MAR12819): pitavastatin [extracellular region] <=> pitavastatin [cytoplasm]
- (MAR11698): ATP [cytoplasm] + H2O [cytoplasm] + Sm (D18:1/14:0), Sphingomyelin [cytoplasm] => ADP [cytoplasm] + H+ [cytoplasm] + Pi [cytoplasm] + Sm (D18:1/14:0), Sphingomyelin [extracellular region]. Genes: ABCC1 or ABCB1
- (MAR12389): ATP [cytoplasm] + H2O [cytoplasm] + 4-beta-OH-gliclazide [cytoplasm] => ADP [cytoplasm] + H+ [cytoplasm] + Pi [cytoplasm] + 4-beta-OH-gliclazide [extracellular region]
- (MAR09177): etiocholanolone [endoplasmic reticulum] <=> etiocholanolone [cytoplasm]
- (MAR11274): octadecenoylcarnitine(5) [extracellular region] <=> octadecenoylcarnitine(5) [cytoplasm]
- (MAR04647): xanthine [peroxisome] <=> xanthine [cytoplasm]
- (MAR10407): ATP [cytoplasm] + H2O [cytoplasm] + thromboxane B2 [cytoplasm] => ADP [cytoplasm] + H+ [cytoplasm] + Pi [cytoplasm] + thromboxane B2 [extracellular region]
- (MAR09675): glycolate [cytoplasm] <=> glycolate [mitochondrion]
- (MAR05124): glycine [cytoplasm] <=> glycine [mitochondrion]. Genes: SLC25A38
- (MAR09828): fumarate [extracellular region] <=> fumarate [cytoplasm]
- (MAR12401): HCO3- [extracellular region] + 4-hydroxy-atorvastatin-lactone / para-hydroxy-atorvastatin lactone [cytoplasm] <=> HCO3- [cytoplasm] + 4-hydroxy-atorvastatin-lactone / para-hydroxy-atorvastatin lactone [extracellular region]. Genes: SLCO1B1 or SLCO2B1
- (MAR05704): Na+ [extracellular region] + threonine [cytoplasm] + tyrosine [extracellular region] => Na+ [cytoplasm] + threonine [extracellular region] + tyrosine [cytoplasm]. Genes: SLC7A6
- (MAR03021): 12,15,18,21-tetracosatetraenoyl-CoA [peroxisome] <=> 12,15,18,21-tetracosatetraenoyl-CoA [cytoplasm]. Genes: ABCD1
- (MAR05581): citrulline [extracellular region] + lysine [cytoplasm] <=> citrulline [cytoplasm] + lysine [extracellular region]. Genes: SLC7A5 or SLC7A6
- (MAR04982): sarcosine [extracellular region] <=> sarcosine [cytoplasm]
- (MAR10828): H+ [extracellular region] + Histidyl-Lysyl-Alanine [extracellular region] <=> H+ [cytoplasm] + Histidyl-Lysyl-Alanine [cytoplasm]. Genes: SLC15A1 or SLC15A2
- (MAR06360): guanosine [extracellular region] + 2 Na+ [extracellular region] => guanosine [cytoplasm] + 2 Na+ [cytoplasm]. Genes: SLC28A3
- (MAR01883): glutathionyl-leukotriene C4 [extracellular region] + glycocholate [cytoplasm] + HCO3- [extracellular region] <=> glutathionyl-leukotriene C4 [cytoplasm] + glycocholate [extracellular region] + HCO3- [cytoplasm]. Genes: SLC7A9 or SLCO1A2 or SLCO1B3
- (MAR05212): fibrinogen [extracellular region] => fibrinogen [lysosome]
- (MAR12799): Nitropyridine metabolite of nifedipine [extracellular region] <=> Nitropyridine metabolite of nifedipine [cytoplasm]
- (MAR08340): L-arabinose [extracellular region] <=> L-arabinose [cytoplasm]
- (MAR07581): PA6 [extracellular region] => PA6 [lysosome]
- (MAR12735): ATP [cytoplasm] + H2O [cytoplasm] + ibuprofen acyl glucuronide [cytoplasm] => ADP [cytoplasm] + H+ [cytoplasm] + Pi [cytoplasm] + ibuprofen acyl glucuronide [extracellular region]
- (MAR01525): chloride [extracellular region] + H+ [extracellular region] + HCO3- [cytoplasm] + Na+ [cytoplasm] <=> chloride [cytoplasm] + H+ [cytoplasm] + HCO3- [extracellular region] + Na+ [extracellular region]. Genes: SLC4A10 or SLC4A8
- (MAR07915): 10-formyl-THF-glu(5) [cytoplasm] => 10-formyl-THF-glu(5) [lysosome]
- (MAR05545): asparagine [extracellular region] + tyrosine [cytoplasm] <=> asparagine [cytoplasm] + tyrosine [extracellular region]. Genes: SLC7A5
- (MAR08551): HCO3- [cytoplasm] + leukotriene C4 [extracellular region] => HCO3- [extracellular region] + leukotriene C4 [cytoplasm]. Genes: SLCO1B3 or SLCO1B1
- (MAR08722): retinoate [cytoplasm] => retinoate [endoplasmic reticulum]
- (MAR08840): 1D-myo-inositol-1,3,4,6-tetrakisphosphate [cytoplasm] <=> 1D-myo-inositol-1,3,4,6-tetrakisphosphate [nucleus]
- (MAR05129): guanosine [extracellular region] + Na+ [extracellular region] => guanosine [cytoplasm] + Na+ [cytoplasm]. Genes: SLC28A2 or SLC28A3
- (MAR08655): calcitroic acid [mitochondrion] => calcitroic acid [cytoplasm]
- (MAR01562): oleoyl-CoA [peroxisome] <=> oleoyl-CoA [cytoplasm]
- (MAR04926): H+ [cytoplasm] + pyruvate [cytoplasm] => H+ [mitochondrion] + pyruvate [mitochondrion]. Genes: MPC1L or MPC1 or MPC2
- (MAR12866): chloride [extracellular region] + Torasemide [cytoplasm] <=> chloride [cytoplasm] + Torasemide [extracellular region]
- (MAR08084): cGMP [Golgi apparatus] <=> cGMP [cytoplasm]
- (MAR06007): 2-hydroxybutyrate [extracellular region] + pyruvate [cytoplasm] <=> 2-hydroxybutyrate [cytoplasm] + pyruvate [extracellular region]. Genes: SLC16A1 or SLC16A7 or SLC16A8 or SLC16A3 or SLC16A6 or SLC16A4 or SLC16A5
- (MAR13082): 45 ATP [cytoplasm] + 0.0267 DNA [nucleus] + 45 H2O [cytoplasm] + 0.1124 RNA [cytoplasm] + 0.4062 glycogen [cytoplasm] + 0.0012 cofactor_pool_biomass [cytoplasm] + 5.3375 protein_pool_biomass [cytoplasm] + 0.2212 lipid_pool_biomass [cytoplasm] + 0.4835 metabolite_pool_biomass [cytoplasm] => biomass [cytoplasm] + 45 ADP [cytoplasm] + 45 H+ [cytoplasm] + 45 Pi [cytoplasm] + biomass [cytoplasm]
- (MAR10117): ATP [cytoplasm] + H2O [cytoplasm] + tauro-omega-muricholic acid [cytoplasm] => ADP [cytoplasm] + H+ [cytoplasm] + Pi [cytoplasm] + tauro-omega-muricholic acid [extracellular region]. Genes: ABCB11 or ABCC3
- (MAR07686): hydroxide [extracellular region] + thiamin-P [cytoplasm] <=> hydroxide [cytoplasm] + thiamin-P [extracellular region]. Genes: SLC19A1
- (MAR04935): acetate [extracellular region] + H+ [extracellular region] => acetate [cytoplasm] + H+ [cytoplasm]. Genes: SLC16A1 or SLC16A7 or SLC16A8 or SLC16A3 or SLC16A6 or SLC16A4 or SLC16A5
- (MAR07899): dITP [cytoplasm] <=> dITP [mitochondrion]
- (MAR05115): H+ [mitochondrial membrane] + phenylalanine [cytoplasm] => H+ [mitochondrion] + phenylalanine [mitochondrion]
- (MAR00079/MAR06324): arginine [cytoplasm] + H+ [mitochondrion] <=> arginine [mitochondrion] + H+ [cytoplasm]. Genes: SLC25A2 or SLC25A15
- (MAR08874): IV3NeuAc,III3Fuc-nLc4Cer [Golgi apparatus] <=> IV3NeuAc,III3Fuc-nLc4Cer [cytoplasm]
- (MAR06862): H+ [extracellular region] + D-alanyl-D-alanine [extracellular region] => H+ [cytoplasm] + D-alanyl-D-alanine [cytoplasm]. Genes: SLC15A1
- (MAR06362): deoxyuridine [extracellular region] + 2 Na+ [extracellular region] => deoxyuridine [cytoplasm] + 2 Na+ [cytoplasm]. Genes: SLC28A3
- (MAR02888): eicosatrienoylcarnitine [endoplasmic reticulum] + L-carnitine [cytoplasm] <=> eicosatrienoylcarnitine [cytoplasm] + L-carnitine [endoplasmic reticulum]. Genes: SLC22A5
- (MAR07811): aspartate [extracellular region] + Na+ [extracellular region] + proline [cytoplasm] => aspartate [cytoplasm] + Na+ [cytoplasm] + proline [extracellular region]. Genes: SLC1A4
- (MAR08009): calcidiol [cytoplasm] <=> calcidiol [mitochondrion]
- (MAR01686): retinoate [cytoplasm] <=> retinoate [nucleus]
- (MAR06076): glycolithocholate [extracellular region] + HCO3- [cytoplasm] + S-glutathionyl-ethacrynic acid [cytoplasm] <=> glycolithocholate [cytoplasm] + HCO3- [extracellular region] + S-glutathionyl-ethacrynic acid [extracellular region]. Genes: SLCO1A2 and SLCO1B3
- (MAR10858): H+ [extracellular region] + Lysyl-Cysteinyl-Histidine [extracellular region] <=> H+ [cytoplasm] + Lysyl-Cysteinyl-Histidine [cytoplasm]. Genes: SLC15A1 or SLC15A2
- (MAR07679): 1-methylnicotinamide [cytoplasm] + ATP [cytoplasm] + H2O [cytoplasm] => 1-methylnicotinamide [extracellular region] + ADP [cytoplasm] + H+ [cytoplasm] + Pi [cytoplasm]
- (MAR04871): malonate [cytoplasm] + sulfate [mitochondrion] <=> malonate [mitochondrion] + sulfate [cytoplasm]. Genes: SLC25A10
- (MAR07917): 10-formyl-THF-glu(6) [mitochondrion] => 10-formyl-THF-glu(6) [cytoplasm]
- (MAR06352): deoxyuridine [extracellular region] + Na+ [extracellular region] => deoxyuridine [cytoplasm] + Na+ [cytoplasm]. Genes: SLC28A1 or SLC28A2 or SLC28A3
- (MAR11825): succinate semialdehyde [cytoplasm] <=> succinate semialdehyde [mitochondrion]
- (MAR07764): Pi [cytoplasm] <=> Pi [nucleus]
- (MAR06116): HCO3- [extracellular region] + S-glutathionyl-ethacrynic acid [extracellular region] + triiodothyronine [cytoplasm] <=> HCO3- [cytoplasm] + S-glutathionyl-ethacrynic acid [cytoplasm] + triiodothyronine [extracellular region]. Genes: SLCO1A2 and SLCO1B3
- (MAR13081): 200 ferrocytochrome C [mitochondrion] + 396 H+ [mitochondrion] + 50 O2 [mitochondrion] => 200 ferricytochrome C [mitochondrion] + 200 H+ [mitochondrial membrane] + 98 H2O [mitochondrion] + O2- [mitochondrion]. Genes: MT-CO1 and MT-CO2 and MT-CO3 and COX4I1 and COX4I2 and COX5A and COX5B and COX6C and COX7B and COX7C and COX8A and COX8C and COX6A1 and COX6A2 and COX6B1 and COX6B2 and COX7A1 and COX7A2 and COX7B2
- (MAR07760): dopamine [cytoplasm] + H+ [mitochondrial membrane] => dopamine [mitochondrion] + H+ [mitochondrion]. Genes: SLC29A4
- (MAR01759): 3,7,24THCA-CoA [cytoplasm] => 3,7,24THCA-CoA [peroxisome]
- (MAR08903): GT1a [extracellular region] <=> GT1a [cytoplasm]
- (MAR08476): deoxycytidine [cytoplasm] <=> deoxycytidine [nucleus]. Genes: SLC29A1 or SLC29A2
- (MAR09186): guanidinoacetate [extracellular region] <=> guanidinoacetate [cytoplasm]
- (MAR05831): citrulline [cytoplasm] + glycine [extracellular region] + Na+ [extracellular region] => citrulline [extracellular region] + glycine [cytoplasm] + Na+ [cytoplasm]. Genes: SLC7A6
- (MAR12933): AM1c-glucuronide (cyclosporine) [endoplasmic reticulum] <=> AM1c-glucuronide (cyclosporine) [cytoplasm]
- (MAR09766): cis-erucic acid [lysosome] => cis-erucic acid [cytoplasm]
- (MAR11381): 5beta-cholestane-3alpha,7alpha,26-triol [extracellular region] + Na+ [extracellular region] <=> 5beta-cholestane-3alpha,7alpha,26-triol [cytoplasm] + Na+ [cytoplasm]. Genes: SLC10A1
- (MAR12807): H+ [extracellular region] + oxypurinol [extracellular region] <=> H+ [cytoplasm] + oxypurinol [cytoplasm]
- (MAR08627): N-acetyl-L-aspartate [mitochondrion] => N-acetyl-L-aspartate [cytoplasm]
- (MAR07153): arginine [cytoplasm] + H+ [extracellular region] + methionine [extracellular region] => arginine [extracellular region] + H+ [cytoplasm] + methionine [cytoplasm]. Genes: (SLC3A2 and SLC7A7) or (SLC3A2 and SLC7A6)
- (MAR11631/MAR11699): Sm (D18:1/14:0), Sphingomyelin [extracellular region] <=> Sm (D18:1/14:0), Sphingomyelin [cytoplasm]
- (MAR05122): glutamate [cytoplasm] + H+ [cytoplasm] => glutamate [mitochondrion] + H+ [mitochondrion]. Genes: SLC25A22 or SLC25A18
- (MAR11782): N-methylhistamine [extracellular region] <=> N-methylhistamine [cytoplasm]. Genes: SLC22A3
- (MAR11317): H+ [extracellular region] + spermine [cytoplasm] <=> H+ [cytoplasm] + spermine [extracellular region]
- (MAR02777): L-carnitine [endoplasmic reticulum] <=> L-carnitine [cytoplasm]. Genes: SLC22A5
- (MAR01731): taurocholate [extracellular region] <=> taurocholate [cytoplasm]
- (MAR08076): 2 HCO3- [cytoplasm] + Na+ [cytoplasm] => 2 HCO3- [extracellular region] + Na+ [extracellular region]. Genes: SLC4A9 or SLC4A4 or SLC4A5 or SLC4A7
- (MAR06176): HCO3- [extracellular region] + prostaglandin C1 [cytoplasm] + S-glutathionyl-2-4-dinitrobenzene [extracellular region] <=> HCO3- [cytoplasm] + prostaglandin C1 [extracellular region] + S-glutathionyl-2-4-dinitrobenzene [cytoplasm]. Genes: SLCO1B1
- (MAR05508): serine [extracellular region] + valine [cytoplasm] <=> serine [cytoplasm] + valine [extracellular region]. Genes: SLC7A5
- (MAR06899): Glycyl-Glycine [extracellular region] => Glycyl-Glycine [cytoplasm]. Genes: SLC15A1
- (MAR08890): betaine [cytoplasm] <=> betaine [mitochondrion]
- (MAR10796): H+ [extracellular region] + Glutaminyl-Histidyl-Histidine [extracellular region] <=> H+ [cytoplasm] + Glutaminyl-Histidyl-Histidine [cytoplasm]. Genes: SLC15A1 or SLC15A2
- (MAR07761): dopamine [Golgi apparatus] <=> dopamine [cytoplasm]. Genes: SLC29A4
- (MAR12094): (6Z,9Z,12Z,15Z,18Z)-tetracosapentaenoyl-CoA [cytoplasm] <=> (6Z,9Z,12Z,15Z,18Z)-tetracosapentaenoyl-CoA [mitochondrion]
- (MAR00225): palmitolate [extracellular region] => palmitolate [cytoplasm]. Genes: CD36 or FABP4 or FABP5 or FABP6 or FABP7 or FABP9 or FABP3 or FABP2 or FABP1 or FABP12 or SLC27A1 or SLC27A4 or SLC27A6 or SLC27A3
- (MAR11636/MAR11709): Sm (D18:1/18:0), Sphingomyelin [extracellular region] <=> Sm (D18:1/18:0), Sphingomyelin [cytoplasm]
- (MAR12163): 2 Na+ [extracellular region] + 7-Dehydrochenodeoxycholic acid; 7oxo-3alpha-hydroxy-5beta-cholan-24-oic acid [extracellular region] => 2 Na+ [cytoplasm] + 7-Dehydrochenodeoxycholic acid; 7oxo-3alpha-hydroxy-5beta-cholan-24-oic acid [cytoplasm]. Genes: SLC10A2 or SLC10A1
- (MAR10903): H+ [extracellular region] + Prolyl-Phenylalanine [extracellular region] <=> H+ [cytoplasm] + Prolyl-Phenylalanine [cytoplasm]. Genes: SLC15A1 or SLC15A2
- (MAR00376): DHA [extracellular region] => DHA [cytoplasm]. Genes: CD36 or FABP4 or FABP5 or FABP6 or FABP7 or FABP9 or FABP3 or FABP2 or FABP1 or FABP12 or SLC27A1 or SLC27A4 or SLC27A6 or SLC27A3
- (MAR12551): HCO3- [extracellular region] + cerivastatin [cytoplasm] <=> HCO3- [cytoplasm] + cerivastatin [extracellular region]. Genes: SLCO1B1
- (MAR09679): acetate [peroxisome] <=> acetate [cytoplasm]
- (MAR06138): bilirubin-bisglucuronoside [extracellular region] + HCO3- [cytoplasm] + S-glutathionyl-ethacrynic acid [cytoplasm] <=> bilirubin-bisglucuronoside [cytoplasm] + HCO3- [extracellular region] + S-glutathionyl-ethacrynic acid [extracellular region]. Genes: SLCO1B1
- (MAR10411): 10-HETE [endoplasmic reticulum] + ATP [endoplasmic reticulum] + H2O [endoplasmic reticulum] => 10-HETE [cytoplasm] + ADP [endoplasmic reticulum] + H+ [endoplasmic reticulum] + Pi [endoplasmic reticulum]
- (MAR01825): 5beta-cholestane-3alpha,7alpha-diol [endoplasmic reticulum] <=> 5beta-cholestane-3alpha,7alpha-diol [cytoplasm]
- (MAR06524): chloride [extracellular region] + Na+ [extracellular region] => chloride [cytoplasm] + Na+ [cytoplasm]. Genes: SLC12A3
- (MAR03024): (9Z,12Z,15Z,18Z,21Z)-tetracosapentaenoyl-CoA [peroxisome] <=> (9Z,12Z,15Z,18Z,21Z)-tetracosapentaenoyl-CoA [cytoplasm]. Genes: ABCD1
- (MAR04990): H2S [extracellular region] <=> H2S [cytoplasm]
- (MAR08937): HCO3- [cytoplasm] + prostaglandin I2 [extracellular region] => HCO3- [extracellular region] + prostaglandin I2 [cytoplasm]
- (MAR05744): Na+ [extracellular region] + proline [extracellular region] + tyrosine [cytoplasm] => Na+ [cytoplasm] + proline [cytoplasm] + tyrosine [extracellular region]. Genes: SLC7A6
- (MAR08935): ATP [cytoplasm] + H2O [cytoplasm] + prostaglandin E2 [cytoplasm] => ADP [cytoplasm] + H+ [cytoplasm] + Pi [cytoplasm] + prostaglandin E2 [extracellular region]. Genes: ABCC4
- (MAR05539): phenylalanine [extracellular region] + threonine [cytoplasm] <=> phenylalanine [cytoplasm] + threonine [extracellular region]. Genes: SLC7A5 or ABCA1
- (MAR05929): arginine [extracellular region] + phenylalanine [cytoplasm] => arginine [cytoplasm] + phenylalanine [extracellular region]. Genes: SLC7A9 and SLC3A1 and SLC7A6
- (MAR05770): Na+ [extracellular region] + serine [cytoplasm] + valine [extracellular region] => Na+ [cytoplasm] + serine [extracellular region] + valine [cytoplasm]. Genes: SLC7A6
- (MAR11504): Propionyl-Glycine [cytoplasm] => Propionyl-Glycine [extracellular region]
- (MAR12938): carboxy-gliclazide [endoplasmic reticulum] <=> carboxy-gliclazide [cytoplasm]
- (MAR05023): NH4+ [extracellular region] <=> NH4+ [cytoplasm]. Genes: RHAG
- (MAR05666): methionine [cytoplasm] + Na+ [extracellular region] + tryptophan [extracellular region] => methionine [extracellular region] + Na+ [cytoplasm] + tryptophan [cytoplasm]. Genes: SLC7A5 or SLC7A6
- (MAR06037): formate [extracellular region] + propanoate [cytoplasm] <=> formate [cytoplasm] + propanoate [extracellular region]. Genes: SLC16A1 or SLC16A7 or SLC16A8 or SLC16A3 or SLC16A6 or SLC16A4 or SLC16A5
- (MAR01852): glycocholate [extracellular region] + lepidimoide [extracellular region] <=> glycocholate [cytoplasm] + lepidimoide [cytoplasm]. Genes: SLC10A1
- (MAR07810): dGDP [cytoplasm] + dUDP [mitochondrion] <=> dGDP [mitochondrion] + dUDP [cytoplasm]. Genes: SLC25A19
- (MAR06341): ADP [mitochondrion] + dATP [cytoplasm] => ADP [cytoplasm] + dATP [mitochondrion]. Genes: SLC25A19
- (MAR10137): H+ [extracellular region] + lipoxin B4 [extracellular region] <=> H+ [cytoplasm] + lipoxin B4 [cytoplasm]
- (MAR00258): cis-vaccenic acid [extracellular region] => cis-vaccenic acid [cytoplasm]. Genes: CD36 or FABP4 or FABP5 or FABP6 or FABP7 or FABP9 or FABP3 or FABP2 or FABP1 or FABP12 or SLC27A1 or SLC27A4 or SLC27A6 or SLC27A3
- (MAR05969): histidine [extracellular region] + homoserine [cytoplasm] => histidine [cytoplasm] + homoserine [extracellular region]. Genes: SLC7A9 and SLC3A1 and SLC7A6
- (MAR02835): L-carnitine [endoplasmic reticulum] + nonadecanoylcarnitine [cytoplasm] <=> L-carnitine [cytoplasm] + nonadecanoylcarnitine [endoplasmic reticulum]. Genes: SLC22A5
- (MAR08873): IV3NeuAc,III3Fuc-nLc4Cer [extracellular region] <=> IV3NeuAc,III3Fuc-nLc4Cer [cytoplasm]
- (MAR05007): folate [extracellular region] => folate [cytoplasm]. Genes: FOLR1 or FOLR2 or FOLR3
- (MAR01188): 5-oxo-(6E)-12-epi-LTB4 [peroxisome] <=> 5-oxo-(6E)-12-epi-LTB4 [cytoplasm]
- (MAR02429): L-carnitine [endoplasmic reticulum] + palmitate [cytoplasm] <=> L-carnitine [cytoplasm] + palmitate [endoplasmic reticulum]
- (MAR08492): dGMP [lysosome] <=> dGMP [cytoplasm]
- (MAR01476): lactose [Golgi apparatus] => lactose [extracellular region]
- (MAR06039): butyrate [extracellular region] + formate [cytoplasm] <=> butyrate [cytoplasm] + formate [extracellular region]. Genes: SLC16A1 or SLC16A7 or SLC16A8 or SLC16A3 or SLC16A6 or SLC16A4 or SLC16A5
- (MAR04674): O-butanoylcarnitine [peroxisome] <=> O-butanoylcarnitine [cytoplasm]. Genes: SLC25A20
- (MAR05739): glutamine [cytoplasm] + Na+ [extracellular region] + proline [extracellular region] => glutamine [extracellular region] + Na+ [cytoplasm] + proline [cytoplasm]. Genes: SLC7A6
- (MAR10883): H+ [extracellular region] + Phenylalanyl-Phenylalanine [extracellular region] <=> H+ [cytoplasm] + Phenylalanyl-Phenylalanine [cytoplasm]. Genes: SLC15A1 or SLC15A2
- (MAR10006): biliverdin [extracellular region] + Na+ [extracellular region] <=> biliverdin [cytoplasm] + Na+ [cytoplasm]
- (MAR09020): FAD [cytoplasm] => FAD [mitochondrion]. Genes: SLC25A32
- (MAR11774): 17alpha-hydroxypregnenolone sulfate [cytoplasm] + ATP [cytoplasm] + H2O [cytoplasm] => 17alpha-hydroxypregnenolone sulfate [extracellular region] + ADP [cytoplasm] + H+ [cytoplasm] + Pi [cytoplasm]. Genes: ABCB1
- (MAR10170): 5,12,20-TriHETE [cytoplasm] + ATP [cytoplasm] + H2O [cytoplasm] => 5,12,20-TriHETE [extracellular region] + ADP [cytoplasm] + H+ [cytoplasm] + Pi [cytoplasm]
- (MAR08230): 9-O-acetylated-GD3 [Golgi apparatus] <=> 9-O-acetylated-GD3 [cytoplasm]
- (MAR07714): adenosine [lysosome] <=> adenosine [cytoplasm]. Genes: SLC29A3
- (MAR11297): benzoate [cytoplasm] <=> benzoate [mitochondrion]
- (MAR00771): SM pool [endoplasmic reticulum] <=> SM pool [cytoplasm]
- (MAR11644/MAR11725): Sm (D18:0/24:0), Sphingomyelin [extracellular region] <=> Sm (D18:0/24:0), Sphingomyelin [cytoplasm]
- (MAR01563): 4-oxo-13-cis-retinoate [cytoplasm] <=> 4-oxo-13-cis-retinoate [nucleus]
- (MAR02547): 5-oxo-EPE [peroxisome] <=> 5-oxo-EPE [cytoplasm]
- (MAR07960): 6beta-hydroxytestosterone [endoplasmic reticulum] <=> 6beta-hydroxytestosterone [cytoplasm]
- (MAR00364): DPA [extracellular region] => DPA [cytoplasm]. Genes: CD36 or FABP4 or FABP5 or FABP6 or FABP7 or FABP9 or FABP3 or FABP2 or FABP1 or FABP12 or SLC27A1 or SLC27A4 or SLC27A6 or SLC27A3
- (MAR05975): citrulline [extracellular region] + methionine [cytoplasm] => citrulline [cytoplasm] + methionine [extracellular region]. Genes: SLC7A9 and SLC3A1 and SLC7A6
- (MAR04919): CO2 [extracellular region] <=> CO2 [cytoplasm]
- (MAR08681): corticosterone [endoplasmic reticulum] <=> corticosterone [cytoplasm]
- (MAR12454): 7-beta-OH-gliclazide-glucuronide [extracellular region] <=> 7-beta-OH-gliclazide-glucuronide [cytoplasm]
- (MAR04849): citrulline [extracellular region] <=> citrulline [cytoplasm]. Genes: SLC7A2
- (MAR12323): ATP [cytoplasm] + 13,15-O-didesmethyl tacrolimus [cytoplasm] + H2O [cytoplasm] => ADP [cytoplasm] + 13,15-O-didesmethyl tacrolimus [extracellular region] + H+ [cytoplasm] + Pi [cytoplasm]
- (MAR11412): H+ [extracellular region] + Glycylleucine [extracellular region] => H+ [cytoplasm] + Glycylleucine [cytoplasm]. Genes: SLC15A1
- (MAR06185): HCO3- [extracellular region] + prostaglandin D2 [cytoplasm] + S-glutathionyl-2-4-dinitrobenzene [extracellular region] <=> HCO3- [cytoplasm] + prostaglandin D2 [extracellular region] + S-glutathionyl-2-4-dinitrobenzene [cytoplasm]. Genes: SLCO1B1
- (MAR10387): lathosterol [extracellular region] <=> lathosterol [cytoplasm]
- (MAR01078): Leb Glycolipid [Golgi apparatus] <=> Leb Glycolipid [cytoplasm]
- (MAR02676): L-carnitine [cytoplasm] + nonadecanoylcarnitine [mitochondrion] <=> L-carnitine [mitochondrion] + nonadecanoylcarnitine [cytoplasm]. Genes: SLC25A29 or SLC22A1 or SLC25A20 or SLC22A4 or SLC22A9
- (MAR12555): cyclosporine [extracellular region] <=> cyclosporine [cytoplasm]
- (MAR05050): aspartate [lysosome] => aspartate [cytoplasm]. Genes: SLC36A1
- (MAR08837): phosphatidylinositol-4,5-bisphosphate [cytoplasm] <=> phosphatidylinositol-4,5-bisphosphate [nucleus]
- (MAR03027): L-carnitine [peroxisome] + malonyl-carnitin [cytoplasm] <=> L-carnitine [cytoplasm] + malonyl-carnitin [peroxisome]
- (MAR06158): HCO3- [extracellular region] + leukotriene F4 [cytoplasm] + S-glutathionyl-2-4-dinitrobenzene [extracellular region] <=> HCO3- [cytoplasm] + leukotriene F4 [extracellular region] + S-glutathionyl-2-4-dinitrobenzene [cytoplasm]. Genes: SLCO1B1
- (MAR10355): N-formimino-L-glutamate [extracellular region] <=> N-formimino-L-glutamate [cytoplasm]
- (MAR07712): AMP [cytoplasm] <=> AMP [nucleus]
- (MAR09592): arginine [extracellular region] + chloride [extracellular region] + 2 Na+ [extracellular region] => arginine [cytoplasm] + chloride [cytoplasm] + 2 Na+ [cytoplasm]. Genes: SLC6A14 or SLC6A9
- (MAR05946): ornithine [extracellular region] + tyrosine [cytoplasm] => ornithine [cytoplasm] + tyrosine [extracellular region]. Genes: SLC7A9 and SLC3A1 and SLC7A6
- (MAR10866): H+ [extracellular region] + Lysyl-Valyl-Tryptophan [extracellular region] <=> H+ [cytoplasm] + Lysyl-Valyl-Tryptophan [cytoplasm]. Genes: SLC15A1 or SLC15A2
- (MAR02377): oleoyl-CoA [cytoplasm] <=> oleoyl-CoA [mitochondrion]
- (MAR10135): prostaglandin J2 [extracellular region] <=> prostaglandin J2 [cytoplasm]
- (MAR00203): (7Z)-tetradecenoic acid [extracellular region] => (7Z)-tetradecenoic acid [cytoplasm]. Genes: CD36 or FABP4 or FABP5 or FABP6 or FABP7 or FABP9 or FABP3 or FABP2 or FABP1 or FABP12 or SLC27A1 or SLC27A4 or SLC27A6 or SLC27A3

Group: transport reactions (part 8 of 19)
